Pathway: RNA polymerase - Pseudomonas viridiflava
KEGG pathway pvd03020
Organism: Pseudomonas viridiflava (Prokaryotes > Bacteria > other Gammaproteobacteria > Pseudomonas)
The steps and any description are KEGG's general ones. This genome's genes are matched to them by orthology.
Only part of this genome's gene assignments is listed here.
Class: Genetic Information Processing > Transcription

Genes
  rpoA (CFBP1590_0759): DNA-directed RNA polymerase subunit alpha [K03040; EC 2.7.7.6]
  rpoB (CFBP1590_0728): DNA-directed RNA polymerase subunit beta [K03043; EC 2.7.7.6]
  rpoC (CFBP1590_0729): DNA-directed RNA polymerase subunit beta' [K03046; EC 2.7.7.6]
  CFBP1590_0187: Conserved hypothetical protein [K03060; EC 2.7.7.6]
